MapMan bin: RNA processing > RNA modification > pseudouridylation > tRNA pseudouridine synthase (Pus10)
Species: Triticum aestivum
Database: MapMan bin assignment (PLAZA 5.0)
Identifier: 16.5.3.5
Parent bin: RNA processing > RNA modification > pseudouridylation

Genes assigned to this bin (3):
- LOC123046326 (tRNA pseudouridine synthase Pus10)
- LOC123054181 (tRNA pseudouridine synthase Pus10)
- LOC123190071 (tRNA pseudouridine synthase Pus10)
